Organism: Flagellimonas zhangzhouensis. Proteins placed by automatic annotation (unreviewed entries).

Sub-pathway: 1,4-dihydroxy-2-naphthoate from chorismate
Step 2 of 7: 2-succinyl-5-enolpyruvyl-6-hydroxy-3-cyclohexene-1-carboxylic-acid synthase (EC 2.2.1.9). Genes: menD (SAMN04487892_1288, A0A1H2SVH5)
  isochorismate + 2-oxoglutarate + H(+) = 5-enolpyruvoyl-6-hydroxy-2-succinyl-cyclohex-3-ene-1-carboxylate + CO2 [RHEA:25593]
Step 6 of 7: 1,4-dihydroxy-2-naphthoyl-CoA synthase (EC 4.1.3.36). Genes: menB (SAMN04487892_1136, A0A1H2SKE2)
  2-succinylbenzoyl-CoA + H(+) = 1,4-dihydroxy-2-naphthoyl-CoA + H2O [RHEA:26562]

Pathway: 1,4-dihydroxy-2-naphthoate biosynthesis (quinol/quinone metabolism) in Flagellimonas zhangzhouensis.
